Organism: Prauserella sediminis. Proteins placed by automatic annotation (unreviewed entries).

Sub-pathway: (S)-allantoin from urate
Step 1 of 3: factor independent urate hydroxylase (EC 1.7.3.3). Genes: FB384_000324 (A0A839XDR0), FB384_004401 (A0A839XVN8)
  urate + O2 + H2O = 5-hydroxyisourate + H2O2 [RHEA:21368]

Pathway: urate degradation (purine metabolism) in Prauserella sediminis.
